A KEGG organism pathway
Organism: Bacillus toyonensis (Prokaryotes > Bacteria > Bacilli > Bacillus)
The steps and any description are KEGG's general ones. This genome's genes are matched to them by orthology.

Reactions
  Penicillin => 6-Aminopenicillanate. Penicillin + H2O <=> Carboxylate + 6-Aminopenicillanate (R02170, EC 3.5.1.11). Catalysed by penicillin G amidase: Btoyo_0498.
  Penicillin => Penicilloic acid. Penicillin + H2O <=> Penicilloic acid (R06363, EC 3.5.2.6). Catalysed by beta-lactamase class A: Btoyo_0016.

The pathway described above: Penicillin and cephalosporin biosynthesis - Bacillus toyonensis
KEGG pathway bty00311
Class: Metabolism > Biosynthesis of other secondary metabolites
